Gluconeogenesis in Terribacillus aidingensis

Class: Carbohydrate biosynthesis. Proteins placed by automatic annotation (unreviewed entries).

Member: fructose-bisphosphatase (EC 3.1.3.11). Genes: fbp (SAMN05421503_2663, A0A285P1F0)
  beta-D-fructose 1,6-bisphosphate + H2O = beta-D-fructose 6-phosphate + phosphate [RHEA:11064]
Member: glucose-6-phosphate isomerase (EC 5.3.1.9). Genes: pgi (SAMN05421503_1079, A0A285N8Y2)
  alpha-D-glucose 6-phosphate = beta-D-fructose 6-phosphate [RHEA:11816]
Member: triose-phosphate isomerase (EC 5.3.1.1). Genes: tpiA (SAMN05421503_0960, A0A285N986)
  D-glyceraldehyde 3-phosphate = dihydroxyacetone phosphate [RHEA:18585]
Member: phosphoenolpyruvate carboxykinase (ATP) (EC 4.1.1.49). Genes: pckA (SAMN05421503_1101, A0A285N948)
  oxaloacetate + ATP = phosphoenolpyruvate + ADP + CO2 [RHEA:18617]
Member: L-serine ammonia-lyase (EC 4.3.1.17). Genes: SAMN05421503_1251 (A0A285NJ82)
  L-serine = pyruvate + NH4(+) [RHEA:19169]
